Protein biosynthesis > organelle machinery > plastidial ribosome > large ribosomal subunit proteome > component psRPL13
Brassica rapa, MapMan bin assignment (PLAZA 5.0)

Identifier: 17.7.2.1.11
Parent bin: Protein biosynthesis > organelle machinery > plastidial ribosome > large ribosomal subunit proteome

Genes assigned to this bin (1):
- BraA02t07233Z
